Organism: Petunia inflata
Source: PlantRegMap
Method: promoter scan with the factor's binding motif, no further support

Genes with the motif in their promoter (704):
Peinf101Scf00823g13059, Peinf101Scf00216g05025, Peinf101Scf00578g05031, Peinf101Scf01533g02044, Peinf101Scf00753g15010, Peinf101Scf00256g06009, Peinf101Scf00323g00004, Peinf101Scf01889g06034, Peinf101Scf00898g00006, Peinf101Scf00486g00014, Peinf101Scf00421g09008, Peinf101Scf02792g00020, Peinf101Scf03039g01016, Peinf101Scf04403g03034, Peinf101Scf00022g05043, Peinf101Scf01402g01012, Peinf101Scf00665g14021, Peinf101Scf01602g02017, Peinf101Scf00206g09017, Peinf101Scf00546g01010, Peinf101Scf00909g17003, Peinf101Scf02382g09072, Peinf101Scf00635g09015, Peinf101Scf00677g08012, Peinf101Scf01177g05010,
Peinf101Scf02318g05034, Peinf101Scf00791g13042, Peinf101Scf01143g02029, Peinf101Scf00032g04018, Peinf101Scf00832g03010, Peinf101Scf00879g08022, Peinf101Scf00471g02017, Peinf101Scf00733g01012, Peinf101Scf01186g04022, Peinf101Scf00452g10021, Peinf101Scf01748g00005, Peinf101Scf01662g03013, Peinf101Ctg12979011g00002, Peinf101Scf00055g18016, Peinf101Scf00001g26024, Peinf101Scf00197g24013, Peinf101Scf02591g00051, Peinf101Scf00782g18006, Peinf101Scf00545g03021, Peinf101Scf01604g00024, Peinf101Scf01093g10009, Peinf101Scf01467g00015, Peinf101Scf00395g01005, Peinf101Scf00231g06007, Peinf101Scf01436g06020,
Peinf101Scf02892g00022, Peinf101Scf00974g14018, Peinf101Scf00803g00026, Peinf101Scf01179g02030, Peinf101Scf00876g13013, Peinf101Scf01189g04046, Peinf101Scf01844g04025, Peinf101Scf00461g02026, Peinf101Scf00129g01024, Peinf101Scf03438g00034, Peinf101Scf00955g01028, Peinf101Scf00973g02022, Peinf101Scf03314g00003, Peinf101Scf00553g00021, Peinf101Scf00357g09010, Peinf101Scf00384g00012, Peinf101Scf20185g00002, Peinf101Scf00421g09002, Peinf101Scf00743g02025, Peinf101Scf00500g18024, Peinf101Scf00030g04019, Peinf101Scf05293g00002, Peinf101Scf00255g03009, Peinf101Scf00445g02008, Peinf101Scf00664g14032,
Peinf101Scf01786g04007, Peinf101Scf00019g08037, Peinf101Scf01200g05020, Peinf101Scf04218g00006, Peinf101Scf00774g01015, Peinf101Scf01031g03019, Peinf101Scf02318g11075, Peinf101Scf02502g04006, Peinf101Scf00091g01021, Peinf101Scf00056g17002, Peinf101Scf00091g27011, Peinf101Ctg13524734g00004, Peinf101Scf01670g00010, Peinf101Scf00630g06011, Peinf101Scf01341g01041, Peinf101Scf00782g17013, Peinf101Scf00734g12029, Peinf101Scf01077g13022, Peinf101Scf00692g16008, Peinf101Scf02393g00003, Peinf101Scf01482g10004, Peinf101Scf01077g02003, Peinf101Scf00753g02017, Peinf101Scf00037g03007, Peinf101Scf01482g15035,
Peinf101Scf01491g02011, Peinf101Scf00674g06003, Peinf101Scf00507t04001, Peinf101Scf01278g08037, Peinf101Scf00743g02002, Peinf101Scf00408g06012, Peinf101Scf00261g15016, Peinf101Scf00487g16023, Peinf101Scf00506g02014, Peinf101Scf00791g07019, Peinf101Scf01420g00007, Peinf101Scf03553g00009, Peinf101Scf00968g04030, Peinf101Scf00337g04014, Peinf101Scf00109g00004, Peinf101Scf00409g05014, Peinf101Scf00507g05011, Peinf101Scf00914g04043, Peinf101Scf00306g00010, Peinf101Scf02093g04015, Peinf101Scf00262g02008, Peinf101Scf00731g01037, Peinf101Scf02206g05019, Peinf101Scf02382g07047, Peinf101Scf00813g02019,
Peinf101Scf00074g01014, Peinf101Scf01916g02007, Peinf101Scf00665g02026, Peinf101Scf00815g02006, Peinf101Scf00373g00006, Peinf101Scf00962g14029, Peinf101Scf01933g03011, Peinf101Scf01254g04013, Peinf101Scf01380g08041, Peinf101Scf00548g02017, Peinf101Scf03679g04040, Peinf101Scf00198g00002, Peinf101Scf00694g03009, Peinf101Scf01810g03015, Peinf101Scf00930g00003, Peinf101Scf01775g04034, Peinf101Scf00267g08009, Peinf101Scf01595g08006, Peinf101Scf03888g00009, Peinf101Scf00137g04019, Peinf101Scf00351g10010, Peinf101Ctg13770776g00003, Peinf101Scf01480g08001, Peinf101Scf01626g04001, Peinf101Scf00575g05004,
Peinf101Scf00737g05011, Peinf101Scf09386g00003, Peinf101Scf01481g00001, Peinf101Scf01964g00031, Peinf101Scf00149g05037, Peinf101Scf00032g04019, Peinf101Scf00762g08003, Peinf101Scf02312g03024, Peinf101Scf00226g36002, Peinf101Scf00946g04003, Peinf101Scf00721g00015, Peinf101Scf01416g02008, Peinf101Scf00146g09021, Peinf101Scf01468g04009, Peinf101Scf00131g00007, Peinf101Scf14140g00001, Peinf101Scf00421g11013, Peinf101Scf00073g05015, Peinf101Scf02933g00001, Peinf101Scf00570g00009, Peinf101Scf00197g16021, Peinf101Scf00575g01036, Peinf101Scf01142g07031, Peinf101Scf00789g05003, Peinf101Scf01214g04055,
Peinf101Scf01609g02014, Peinf101Scf00211g03005, Peinf101Scf00061g02026, Peinf101Scf01579g03008, Peinf101Scf01662g03011, Peinf101Scf00959g04032, Peinf101Ctg13350408g00001, Peinf101Scf01452t16001, Peinf101Scf00236g24010, Peinf101Scf01359g00015, Peinf101Scf02160g05054, Peinf101Scf00609g03011, Peinf101Scf01380g02049, Peinf101Scf00928g09018, Peinf101Scf00487g13017, Peinf101Scf01142g03005, Peinf101Scf02544g00007, Peinf101Scf01853g02023, Peinf101Scf00665g14018, Peinf101Scf00607g00012, Peinf101Scf01676g02015, Peinf101Scf02974g02033, Peinf101Scf01889g04008, Peinf101Scf01154g03027, Peinf101Scf03236g00009,
Peinf101Scf00042g06013, Peinf101Scf02040g00018, Peinf101Scf01786g09049, Peinf101Scf01172g02030, Peinf101Scf00168g19015, Peinf101Scf00421g11002, Peinf101Scf00889g21033, Peinf101Scf00657g03027, Peinf101Scf00464g00009, Peinf101Scf01192g03042, Peinf101Scf00060g01011, Peinf101Scf01034g03013, Peinf101Scf01327g00001, Peinf101Scf01495g00039, Peinf101Scf04304g00017, Peinf101Scf00094g16005, Peinf101Scf00239g13019, Peinf101Scf01556g10035, Peinf101Scf01724g02036, Peinf101Scf01416g01016, Peinf101Scf05306g00013, Peinf101Scf00035g40001, Peinf101Scf00543g17003, Peinf101Scf00442g06054, Peinf101Scf00029g02023,
Peinf101Scf00713g12011, Peinf101Scf00461g00007, Peinf101Scf00706g02008, Peinf101Scf01889g12007, Peinf101Scf00099g03010, Peinf101Scf00937g00004, Peinf101Scf00415g15021, Peinf101Scf01225g01018, Peinf101Scf01889g05001, Peinf101Scf00382g11005, Peinf101Scf01962g00003, Peinf101Scf00306g02009, Peinf101Scf00809g03018, Peinf101Scf00336g08022, Peinf101Scf01142g01036, Peinf101Scf00413g13043, Peinf101Scf01241g11011, Peinf101Scf01169g01018, Peinf101Scf01770g01003, Peinf101Scf01032g01019, Peinf101Scf00457g24006, Peinf101Scf00204g07005, Peinf101Scf00604g01019, Peinf101Scf00901g04008, Peinf101Scf01550g02017,
Peinf101Scf03700g00032, Peinf101Scf00650g25039, Peinf101Scf01299g00011, Peinf101Scf00011g08004, Peinf101Scf00339g06021, Peinf101Scf01180g03026, Peinf101Scf00471g01053, Peinf101Scf00699g01006, Peinf101Scf00777g01018, Peinf101Scf01272g00027, Peinf101Scf00172g05013, Peinf101Scf01208g04001, Peinf101Scf01645g00011, Peinf101Scf00487g09020, Peinf101Scf01659g02008, Peinf101Scf03734g00001, Peinf101Scf01560g00005, Peinf101Scf03063g00017, Peinf101Scf02920g02048, Peinf101Scf00961g08050, Peinf101Scf01178g02009, Peinf101Scf01262g04030, Peinf101Scf01844g04017, Peinf101Scf00870g00004, Peinf101Scf00653g04002,
Peinf101Scf00359g08040, Peinf101Scf01633g04033, Peinf101Scf00249g06021, Peinf101Scf01632g03027, Peinf101Scf00650g10009, Peinf101Scf00287g17023, Peinf101Scf03000g00025, Peinf101Scf01889g05025, Peinf101Scf00753g00002, Peinf101Scf00151g15019, Peinf101Scf00030g00005, Peinf101Scf00791g11030, Peinf101Scf01092g00019, Peinf101Scf01985g02004, Peinf101Scf01271g02031, Peinf101Scf00118g12009, Peinf101Scf02573g02022, Peinf101Scf01020g00008, Peinf101Scf01099g07003, Peinf101Scf00857g05002, Peinf101Scf03990g00016, Peinf101Scf01452g12017, Peinf101Scf00395g02037, Peinf101Scf03553g00010, Peinf101Scf00594g01027,
Peinf101Scf00289g03004, Peinf101Scf00911g10024, Peinf101Scf00120g07020, Peinf101Scf00102g15006, Peinf101Scf00159g06015, Peinf101Scf07448g00010, Peinf101Scf03815g00013, Peinf101Scf01142g02008, Peinf101Scf01436g09022, Peinf101Scf00782g11028, Peinf101Scf00267g09014, Peinf101Scf00150g10004, Peinf101Scf01436g09023, Peinf101Scf01786g07003, Peinf101Scf00661g00019, Peinf101Scf00506g02038, Peinf101Scf03679g04018, Peinf101Scf00527g09013, Peinf101Scf01380g01034, Peinf101Scf01349g06001, Peinf101Scf03917g00011, Peinf101Scf00569g04010, Peinf101Scf03351g00005, Peinf101Scf00300g14001, Peinf101Scf00876g06006,
Peinf101Scf00901g00008, Peinf101Scf02046g00012, Peinf101Scf02920g01038, Peinf101Scf01668g00021, Peinf101Scf01633g06039, Peinf101Scf20704g00005, Peinf101Scf01142g06038, Peinf101Scf00590g25003, Peinf101Scf00457g09032, Peinf101Scf00120g10021, Peinf101Scf01468g07026, Peinf101Scf00342g09014, Peinf101Scf00030g07002, Peinf101Scf05229g00005, Peinf101Scf01192g05037, Peinf101Scf01632g07009, Peinf101Scf01222g01013, Peinf101Scf02318g06025, Peinf101Scf01294t02001, Peinf101Scf02171g00009, Peinf101Scf00723g01004, Peinf101Scf01452g16032, Peinf101Scf00506g12026, Peinf101Scf06725g00011, Peinf101Scf01154g02019,
Peinf101Scf00191g11016, Peinf101Scf00643g01003, Peinf101Scf00120g14033, Peinf101Scf00523g02002, Peinf101Scf01633g02005, Peinf101Scf00837g05008, Peinf101Scf00417g00021, Peinf101Scf02339g09002, Peinf101Scf01192g03037, Peinf101Scf00206g00006, Peinf101Scf01032g03007, Peinf101Scf00169g15012, Peinf101Scf01468g01018, Peinf101Scf00445g04019, Peinf101Scf04403g03069, Peinf101Scf01985g02017, Peinf101Scf00500g07031, Peinf101Scf01192g01029, Peinf101Scf01175g02012, Peinf101Scf00734g00016, Peinf101Scf00311g04016, Peinf101Scf02016g04021, Peinf101Scf00870g00003, Peinf101Scf05168g00063, Peinf101Scf00766g09010,
Peinf101Scf01748g00012, Peinf101Scf01514g01015, Peinf101Scf04901g00022, Peinf101Scf00347g04021, Peinf101Scf00745g00016, Peinf101Scf00133g09026, Peinf101Scf00679g04003, Peinf101Scf00938g03001, Peinf101Scf07987g00007, Peinf101Scf00384g05020, Peinf101Scf00447g03026, Peinf101Scf01200g09011, Peinf101Scf01556g10005, Peinf101Scf02695g00022, Peinf101Scf00055g20009, Peinf101Scf00184g00010, Peinf101Scf03463g00002, Peinf101Scf00487g11005, Peinf101Scf01961g00030, Peinf101Scf00019g02023, Peinf101Scf01164g02003, Peinf101Scf00181g05008, Peinf101Scf00559g22028, Peinf101Scf01857g01001, Peinf101Scf03039g06038,
Peinf101Scf01357g01023, Peinf101Scf04571g00008, Peinf101Scf00019g16015, Peinf101Scf00277g07003, Peinf101Scf00650g11046, Peinf101Scf06604g00003, Peinf101Scf00514g12012, Peinf101Scf03005g07037, Peinf101Scf00898g00029, Peinf101Scf01046g12006, Peinf101Scf00498g01002, Peinf101Scf02160g05050, Peinf101Scf00652g00018, Peinf101Scf00889g15036, Peinf101Scf00137g07018, Peinf101Scf02382g08034, Peinf101Scf00992g04022, Peinf101Scf01452g18022, Peinf101Scf01054g01012, Peinf101Scf06079g00018, Peinf101Scf00668g02012, Peinf101Scf01479g00002, Peinf101Scf00478g10014, Peinf101Scf05010g00007, Peinf101Scf02316g00012,
Peinf101Scf00221g06017, Peinf101Scf00835g02005, Peinf101Ctg13431828g00003, Peinf101Scf02749g00004, Peinf101Scf01768g00031, Peinf101Scf01426g00016, Peinf101Scf00622g09013, Peinf101Scf00221g14018, Peinf101Scf00408g09011, Peinf101Scf01730g00035, Peinf101Scf00571g11009, Peinf101Scf01945g03022, Peinf101Scf01539g05029, Peinf101Scf01074g00042, Peinf101Scf01380g04035, Peinf101Scf00665g11024, Peinf101Scf00384g01009, Peinf101Scf02980g00010, Peinf101Scf02707g01029, Peinf101Scf00248g04009, Peinf101Scf02312g03027, Peinf101Scf02037g00023, Peinf101Scf15147g00001, Peinf101Scf02522g00009, Peinf101Scf00842g02001,
Peinf101Scf00116g02002, Peinf101Scf00857g09021, Peinf101Scf00889g05005, Peinf101Scf00230t05001, Peinf101Scf00067g03018, Peinf101Scf00902g01029, Peinf101Scf00514g06007, Peinf101Scf00049g05019, Peinf101Scf00101g05006, Peinf101Scf05095g01025, Peinf101Scf01705g00015, Peinf101Scf00688g02002, Peinf101Scf03382g00056, Peinf101Scf00169g17016, Peinf101Scf01037g06007, Peinf101Scf00261g11013, Peinf101Scf00267g17015, Peinf101Scf04403g02024, Peinf101Scf03734g00005, Peinf101Scf01349g03023, Peinf101Scf09965g00001, Peinf101Scf01676g02009, Peinf101Scf00791g08016, Peinf101Ctg11533281g00001, Peinf101Ctg13144730g00001,
Peinf101Scf00277g15010, Peinf101Scf01633g08028, Peinf101Scf00633g03023, Peinf101Scf00261g06020, Peinf101Scf01756g01034, Peinf101Scf00099g04016, Peinf101Scf00168t18001, Peinf101Scf00310g03011, Peinf101Scf01271g02040, Peinf101Scf00101g04026, Peinf101Scf00930g15006, Peinf101Scf01969g06030, Peinf101Scf03816g00011, Peinf101Scf00039g13004, Peinf101Scf00276g02031, Peinf101Scf00961g11021, Peinf101Scf00674g07021, Peinf101Scf03526t03001, Peinf101Scf00409g01023, Peinf101Scf01767g00010, Peinf101Scf07165g00013, Peinf101Scf01291g01007, Peinf101Scf05625g00008, Peinf101Scf00814g01018, Peinf101Scf02818g00020,
Peinf101Scf01452g05007, Peinf101Scf02206g02017, Peinf101Scf00672g07014, Peinf101Scf00293g06001, Peinf101Scf00889g16027, Peinf101Scf03205g00010, Peinf101Scf00120g05012, Peinf101Scf01380g06022, Peinf101Scf02678g00025, Peinf101Scf02481g00023, Peinf101Ctg13469878g00001, Peinf101Scf00471g06010, Peinf101Scf01533g03052, Peinf101Scf00255g10023, Peinf101Scf03053g00009, Peinf101Scf01595g01008, Peinf101Scf00150g12013, Peinf101Scf00418g11018, Peinf101Scf00442g04017, Peinf101Scf06304g00005, Peinf101Scf01940g00015, Peinf101Scf00400g05007, Peinf101Scf00676g02005, Peinf101Scf00384g01022, Peinf101Scf00534g03016,
Peinf101Scf00087g11018, Peinf101Scf00792g04017, Peinf101Scf00641g00011, Peinf101Scf00386g07024, Peinf101Scf05251g00015, Peinf101Scf02138g01027, Peinf101Scf02017g01066, Peinf101Scf00500g17020, Peinf101Scf00982g04006, Peinf101Scf00736g23017, Peinf101Scf00567g06042, Peinf101Scf01362g00013, Peinf101Scf00468g05022, Peinf101Scf01272g05029, Peinf101Scf02160g05055, Peinf101Scf05495g00050, Peinf101Scf01271g10021, Peinf101Scf01270g02004, Peinf101Scf01365g03024, Peinf101Scf03752g00022, Peinf101Scf00056g18034, Peinf101Scf03993g00023, Peinf101Scf01203g13023, Peinf101Scf00244g05009, Peinf101Scf00177g05022,
Peinf101Scf01633g03026, Peinf101Scf01118g07005, Peinf101Scf00191g26010, Peinf101Scf02451g00001, Peinf101Scf03039g05049, Peinf101Scf01001g00003, Peinf101Scf01267g01040, Peinf101Scf00150g05012, Peinf101Scf01518g00019, Peinf101Scf00055g14022, Peinf101Scf06173g00006, Peinf101Scf01471g00010, Peinf101Scf00504g13011, Peinf101Scf01384g01002, Peinf101Ctg12679403g00001, Peinf101Scf01632g01011, Peinf101Scf03933g00006, Peinf101Scf00889g10037, Peinf101Scf00754g02011, Peinf101Scf00631g04001, Peinf101Scf01261g01021, Peinf101Scf00506g11022, Peinf101Scf00070g08013, Peinf101Scf01543g00037, Peinf101Scf01001g00032,
Peinf101Scf00536g14016, Peinf101Scf00371g04008, Peinf101Scf00076g16009, Peinf101Scf01393g08036, Peinf101Scf01061g07003, Peinf101Scf02661g00023, Peinf101Scf00346g17015, Peinf101Scf00687g00001, Peinf101Scf00027g00003, Peinf101Scf00856g04011, Peinf101Scf01934g00008, Peinf101Scf04686g00017, Peinf101Scf00055g07021, Peinf101Scf00643g02009, Peinf101Scf00889g21034, Peinf101Scf00552g04024, Peinf101Scf00249g12012, Peinf101Scf01142g07001, Peinf101Scf00590g27015, Peinf101Scf02141g00036, Peinf101Scf01836t06001, Peinf101Scf02945g00001, Peinf101Scf00534g02005, Peinf101Scf00634g10019, Peinf101Scf02318g04021,
Peinf101Scf00078g00011, Peinf101Scf00500g16012, Peinf101Scf00155g01002, Peinf101Scf00713g03023, Peinf101Scf01270g02002, Peinf101Scf01022g12008, Peinf101Scf00782g15018, Peinf101Scf00633g03025, Peinf101Scf00571g01013, Peinf101Scf00498g08006, Peinf101Scf00118g12012, Peinf101Scf01164g00029, Peinf101Scf02312g04074, Peinf101Scf01192g03050, Peinf101Scf02593g01046, Peinf101Scf00413g06022, Peinf101Scf00421g23010, Peinf101Scf00156g13011, Peinf101Scf00777g02027, Peinf101Scf01467g00017, Peinf101Scf00571g06003, Peinf101Scf01416g02025, Peinf101Scf03596g00023, Peinf101Scf00661g05059, Peinf101Scf00278g03004,
Peinf101Scf02415g00007, Peinf101Scf01200g09019, Peinf101Scf10217g00003, Peinf101Scf00570g03018, Peinf101Scf01355g03002, Peinf101Scf01271g04030, Peinf101Scf01203g05015, Peinf101Scf00478g17007, Peinf101Scf01349g06019, Peinf101Scf00713g03027, Peinf101Scf00982g03027, Peinf101Scf00441g03021, Peinf101Scf00156g15010, Peinf101Ctg12958047g00001, Peinf101Scf00294g01016, Peinf101Scf00962g26058, Peinf101Scf00500g07039, Peinf101Scf00689g00015, Peinf101Scf00679g00017, Peinf101Scf01142g09018, Peinf101Scf01468g03047, Peinf101Scf00962g04037, Peinf101Scf02740g00014, Peinf101Scf01192g05053, Peinf101Scf00653g02004,
Peinf101Scf01368g06029, Peinf101Scf01803g02002, Peinf101Scf01502g02021, Peinf101Scf00142g12006, Peinf101Scf00145g19008, Peinf101Scf01533g04027, Peinf101Scf00675g07013, Peinf101Scf00121g14012, Peinf101Scf01632g06035, Peinf101Scf04448g00006, Peinf101Scf01261g01023, Peinf101Scf02809g00018, Peinf101Scf01933g07001, Peinf101Scf02757g03069, Peinf101Scf00995g07006, Peinf101Scf01136g05008, Peinf101Scf00680g06015, Peinf101Scf00782g00019, Peinf101Scf00847g01006, Peinf101Scf02107g00020, Peinf101Scf00999g03048, Peinf101Scf00564g05001, Peinf101Scf01427g07026, Peinf101Scf00777g03025, Peinf101Scf04371g00007,
Peinf101Scf02925g00005, Peinf101Scf02279g03028, Peinf101Scf00301g05022, Peinf101Scf01255g02001, Peinf101Scf01369g01002, Peinf101Scf00171g06021, Peinf101Scf16998g00001, Peinf101Scf00447g04005, Peinf101Scf00714g08008, Peinf101Scf00138g04009, Peinf101Scf01632g00029, Peinf101Scf00571g15003, Peinf101Scf02272g00045, Peinf101Scf01645g01008, Peinf101Scf00506g10028, Peinf101Scf00821g02020, Peinf101Ctg13386746g00001, Peinf101Scf00140g24018, Peinf101Scf00650g03018, Peinf101Scf00317g01026, Peinf101Scf01142g09033, Peinf101Scf01633g10027, Peinf101Scf00060g09020, Peinf101Scf01482g02029, Peinf101Scf00719g05007,
Peinf101Scf08917g00004, Peinf101Scf00321g02020, Peinf101Ctg13560756g00001, Peinf101Scf00470g00005

Regulon: Peinf101Scf00443g19001 targets
